L-lysine biosynthesis via DAP pathway in Waltera intestinalis

Class: Amino-acid biosynthesis. Proteins placed by automatic annotation (unreviewed entries).

Sub-pathway: (S)-tetrahydrodipicolinate from L-aspartate
Step 1 of 4: aspartate kinase (EC 2.7.2.4). Genes: FYJ59_08370 (A0A6L5YJU2)
  L-aspartate + ATP = 4-phospho-L-aspartate + ADP [RHEA:23776]
Step 3 of 4: 4-hydroxy-tetrahydrodipicolinate synthase (EC 4.3.3.7). Genes: dapA (FYJ59_02505, A0A6L5YFY1)
  L-aspartate 4-semialdehyde + pyruvate = (2S,4S)-4-hydroxy-2,3,4,5-tetrahydrodipicolinate + H2O + H(+) [RHEA:34171]
Step 4 of 4: 4-hydroxy-tetrahydrodipicolinate reductase (EC 1.17.1.8). Genes: dapB (FYJ59_02510, A0A6L5YGI1)
  (S)-2,3,4,5-tetrahydrodipicolinate + NADP(+) + H2O = (2S,4S)-4-hydroxy-2,3,4,5-tetrahydrodipicolinate + NADPH + H(+) [RHEA:35331]
  (S)-2,3,4,5-tetrahydrodipicolinate + NAD(+) + H2O = (2S,4S)-4-hydroxy-2,3,4,5-tetrahydrodipicolinate + NADH + H(+) [RHEA:35323]

Sub-pathway: DL-2,6-diaminopimelate from (S)-tetrahydrodipicolinate
Step 1 of 1: diaminopimelate dehydrogenase (EC 1.4.1.16). Genes: FYJ59_12645 (A0A6L5YLP5)
  meso-2,6-diaminopimelate + NADP(+) + H2O = (S)-2-amino-6-oxoheptanedioate + NH4(+) + NADPH + H(+) [RHEA:13561]

Sub-pathway: LL-2,6-diaminopimelate from (S)-tetrahydrodipicolinate (aminotransferase route)
Step 1 of 1: LL-diaminopimelate aminotransferase (EC 2.6.1.83). Genes: dapL (FYJ59_09380, A0A6L5YJW3)
  (2S,6S)-2,6-diaminopimelate + 2-oxoglutarate = (S)-2,3,4,5-tetrahydrodipicolinate + L-glutamate + H2O + H(+) [RHEA:23988]

Sub-pathway: DL-2,6-diaminopimelate from LL-2,6-diaminopimelate
Step 1 of 1: diaminopimelate epimerase (EC 5.1.1.7). Genes: dapF (FYJ59_09375, A0A6L5YKD7)
  (2S,6S)-2,6-diaminopimelate = meso-2,6-diaminopimelate [RHEA:15393]
